Organism: Burkholderia thailandensis E264. Proteins placed by automatic annotation (unreviewed entries).

Sub-pathway: 5-oxo-4,5-dihydro-2-furylacetate from catechol
Step 1 of 3: catechol 1,2-dioxygenase (EC 1.13.11.1). Genes: BTH_II0484 (Q2T815)
  catechol + O2 = cis,cis-muconate + 2 H(+) [RHEA:23852]
Step 3 of 3: muconolactone Delta-isomerase (EC 5.3.3.4). Genes: BTH_II0483 (Q2T816)
  (S)-muconolactone = (4,5-dihydro-5-oxofuran-2-yl)-acetate [RHEA:12348]

Pathway: beta-ketoadipate pathway (aromatic compound metabolism) in Burkholderia thailandensis E264.
